Agreia_sp__Leaf335_SEED_model (roschlec/phdproject): Alanine, aspartate and glutamate metabolism
Organism: Agreia sp. Leaf335
15 reactions and 28 genes.
The model file names no subsystems; reactions are grouped by the subsystem or pathway that their identifiers have in BiGG, VMH, KEGG or MetaCyc, so a group may be only a fragment of its pathway.

- H2O + N-Acetyl-L-aspartate <-> Acetate + L-Aspartate in the cytosol_0. N-Acetyl-L-aspartate amidohydrolase (EC 3.5.1.15), encoded by fig|1736340.4.peg.602.
- H2O + O2 + L-Aspartate -> NH3 + H2O2 + Oxaloacetate in the cytosol_0. L-Aspartic acid:oxygen oxidoreductase (deaminating) (EC 1.4.3.16, 1.4.3.2), encoded by fig|1736340.4.peg.3254.
- 2-Oxoglutarate + L-Aspartate <-> L-Glutamate + Oxaloacetate in the cytosol_0. L-Aspartate:2-oxoglutarate aminotransferase (EC 2.6.1.1), encoded by fig|1736340.4.peg.1728 or fig|1736340.4.peg.2466 or fig|1736340.4.peg.2157 or fig|1736340.4.peg.1124 or fig|1736340.4.peg.2904 or fig|1736340.4.peg.847 or fig|1736340.4.peg.408.
- L-Glutamine + D-fructose-6-phosphate <-> L-Glutamate + D-Glucosamine phosphate in the cytosol_0. L glutamine D fructose 6 phosphate isomerase deaminating (EC 2.6.1.16), encoded by fig|1736340.4.peg.2708.
- 2 H2O + NAD + 1-Pyrroline-5-carboxylate <-> NADH + L-Glutamate + H+ in the cytosol_0. S 1 pyrroline 5 carboxylate NAD oxidoreductase (EC 1.5.1.12), encoded by fig|1736340.4.peg.101 or fig|1736340.4.peg.2300.
- 2-Oxoglutarate + GABA <-> L-Glutamate + 4-Oxobutanoate in the cytosol_0. 4-Aminobutanoate:2-oxoglutarate aminotransferase (EC 2.6.1.19), encoded by fig|1736340.4.peg.278 or fig|1736340.4.peg.2363 or fig|1736340.4.peg.1584 or fig|1736340.4.peg.3129.
- ATP + NH3 + L-Glutamate -> ADP + Phosphate + L-Glutamine + H+ in the cytosol_0. L-Glutamate:ammonia ligase (ADP-forming) (EC 6.3.1.2), encoded by fig|1736340.4.peg.1453 or fig|1736340.4.peg.1457.
- H2O + L-Glutamine -> NH3 + L-Glutamate in the cytosol_0. L-Glutamine amidohydrolase (EC 3.5.1.2, 3.5.1.38, 6.3.5.4), encoded by fig|1736340.4.peg.250.
- NADP + 2 L-Glutamate <-> NADPH + 2-Oxoglutarate + L-Glutamine + H+ in the cytosol_0. L-Glutamate:NADP+ oxidoreductase (transaminating) (EC 1.4.1.13), encoded by fig|1736340.4.peg.1349 and fig|1736340.4.peg.1350.
- ATP + L-Aspartate + Citrulline <-> PPi + AMP + 2 H+ + L-Argininosuccinate in the cytosol_0. L-Citrulline:L-aspartate ligase (AMP-forming) (EC 6.3.4.5), encoded by fig|1736340.4.peg.1968.
- L-Argininosuccinate <-> L-Arginine + Fumarate in the cytosol_0. 2 Nomega L argininosuccinate arginine lyase fumarate forming (EC 4.3.2.1), encoded by fig|1736340.4.peg.1177.
- L-Aspartate <-> NH3 + Fumarate in the cytosol_0. L-Aspartate ammonia-lyase (EC 3.5.1.38, 4.3.1.1), encoded by fig|1736340.4.peg.1526.
- L-Alanine + Glyoxalate <-> Pyruvate + Glycine in the cytosol_0. L-Alanine:glyoxylate aminotransferase (EC 2.6.1.44), encoded by fig|1736340.4.peg.868 and fig|1736340.4.peg.868.
- H2O + NAD + L-Alanine <-> NADH + NH3 + Pyruvate + H+ in the cytosol_0. L-Alanine:NAD+ oxidoreductase (deaminating) (EC 1.4.1.1), encoded by fig|1736340.4.peg.2251 or fig|1736340.4.peg.440.
- H2O + 2 ATP + CO2 + NH3 <-> 2 ADP + Phosphate + 3 H+ + Carbamoylphosphate in the cytosol_0. Carbon dioxide ammonia ligase ADP forming carbamate phosphorylating (EC 6.3.4.16, 6.3.4.16-), encoded by fig|1736340.4.peg.3326.

Genes: fig|1736340.4.peg.3254, fig|1736340.4.peg.1177, fig|1736340.4.peg.602, fig|1736340.4.peg.868, fig|1736340.4.peg.2708, fig|1736340.4.peg.101, fig|1736340.4.peg.2300, fig|1736340.4.peg.278, fig|1736340.4.peg.2363, fig|1736340.4.peg.1584, fig|1736340.4.peg.3129, fig|1736340.4.peg.1453, fig|1736340.4.peg.1457, fig|1736340.4.peg.3326, fig|1736340.4.peg.250, fig|1736340.4.peg.2251, fig|1736340.4.peg.440, fig|1736340.4.peg.1728, fig|1736340.4.peg.2466, fig|1736340.4.peg.2157, fig|1736340.4.peg.1124, fig|1736340.4.peg.2904, fig|1736340.4.peg.847, fig|1736340.4.peg.408, fig|1736340.4.peg.1968, fig|1736340.4.peg.1349, fig|1736340.4.peg.1350, fig|1736340.4.peg.1526